chlorogenic acid biosynthesis II

Organism: Brassica rapa FPsc
Source: Brapa_fpscCyc enzyme list, placed on PMN pathways by enzyme name (computationally predicted pathway/genome database)

Identifier: PWY-6040
Pathway class: Cinnamate Biosynthesis
Evidence in the reference record: computational

Summary (from the reference record of this pathway):
Chlorogenic acid 5-O-caffeoyl-D-quinic acid of the most widespread hydroxycinnamic acid derivatives in the plant kingdom. Their physiological roles include defense, disease resistance and role in growth regulation [PMID 2821918]. The reaction is strictly dependent on molecular oxygen and on NADPH as reducing cofactor. only one enzyme species which is responsible for the hydroxylation of the 5-O-(4-coumaric) esters of both D-quinate and shikimate. The activity of this enzyme is greatly increased by in vivo irradiation of the cells with blue/uv light. Biosynthesis of the predominant caffeic acid conjugates in carrot Daucus carota cells occurs via the corresponding 4-coumaric acid esters. Thus, in this system, 5-O-(4-coumaroyl)-D-quinate can be seen as the final intermediate in the chlorogenic acid pathway.

Reaction steps:
1. L-quinate + (E)-4-coumaroyl-CoA => trans-5-O-(4-coumaroyl)-D-quinate + coenzyme A (EC 2.3.1.133; RXN-2601)
   enzyme: hydroxycinnamoyl-CoA quinate hydroxycinnamoyltransferase, encoded by Brara.G00637
2. H+ + trans-5-O-(4-coumaroyl)-D-quinate + dioxygen + NADPH => chlorogenate + H2O + NADP+ (EC 1.14.13.36; 1.14.13.36-RXN)
   enzyme: trans-5-O-(4-coumaroyl)-D-quinate,NADPH:oxygen oxidoreductase (3-hydroxylating), encoded by Brara.D02493, Brara.E00193, Brara.C02206, Brara.J02349
3. shikimate + (E)-4-coumaroyl-CoA => 4-coumaroylshikimate + coenzyme A (EC 2.3.1.133; 2.3.1.133-RXN)
   enzyme: shikimate O-hydroxycinnamoyltransferase, encoded by Brara.J02932, Brara.I03384, Brara.F02618, Brara.K01574, Brara.D00914, Brara.I00767, Brara.C00317, Brara.G01192, Brara.C01167, Brara.G01633, Brara.E00582, Brara.B03703, Brara.G00003, Brara.G01193, Brara.B00031, Brara.B02474, Brara.A02145, Brara.B03331, Brara.A01944, Brara.A02146, Brara.J00938, Brara.D02170, Brara.I00863
4. 4-coumaroylshikimate + NADPH + dioxygen + H+ => 5-O-caffeoylshikimate + NADP+ + H2O (EC 1.14.13.36; RXN-2581)
   enzyme: p-coumaroyl ester 3'-hydroxylase, encoded by Brara.D02493, Brara.E00193, Brara.C02206, Brara.J02349

Genes (28): Brara.G00637, Brara.D02493, Brara.E00193, Brara.C02206, Brara.J02349, Brara.J02932, Brara.I03384, Brara.F02618, Brara.K01574, Brara.D00914, Brara.I00767, Brara.C00317, Brara.G01192, Brara.C01167, Brara.G01633, Brara.E00582, Brara.B03703, Brara.G00003, Brara.G01193, Brara.B00031, Brara.B02474, Brara.A02145, Brara.B03331, Brara.A01944, Brara.A02146, Brara.J00938, Brara.D02170, Brara.I00863
